Gluconeogenesis in Ureibacillus chungkukjangi

Class: Carbohydrate biosynthesis. Proteins placed by automatic annotation (unreviewed entries).

Member: glucose-6-phosphate isomerase (EC 5.3.1.9). Genes: pgi (BJ095_13215, A0A318TEZ6), pgi (BJ095_11214, A0A318TNS7)
  alpha-D-glucose 6-phosphate = beta-D-fructose 6-phosphate [RHEA:11816]
Member: triose-phosphate isomerase (EC 5.3.1.1). Genes: tpiA (BJ095_11319, A0A318TVI8)
  D-glyceraldehyde 3-phosphate = dihydroxyacetone phosphate [RHEA:18585]
Member: phosphoenolpyruvate carboxykinase (ATP) (EC 4.1.1.49). Genes: pckA (BJ095_101349, A0A318TZ20)
  oxaloacetate + ATP = phosphoenolpyruvate + ADP + CO2 [RHEA:18617]
Member: L-serine ammonia-lyase (EC 4.3.1.17). Genes: BJ095_10681 (A0A318TQG7)
  L-serine = pyruvate + NH4(+) [RHEA:19169]
